EMBL GEMs Desulfovirgula thermocuniculi DSM 16036: 4 hydroxyphenylacetate catabolism
Organism: Desulfovirgula thermocuniculi DSM 16036
4 reactions and 2 genes.
The model file names no subsystems; reactions are grouped by the subsystem or pathway that their identifiers have in BiGG, VMH, KEGG or MetaCyc, so a group may be only a fragment of its pathway.

1. 4 hydroxyphenylacetate 3 monooxygenase FADH2, EC 1.14.14.9
   FADH2 + O2 + 4-Hydroxyphenylacetate -> FAD + H2O + 3-4-Dihydroxyphenylacetate  (cytosol)

2. 3 4 dihydroxyphenylacetate 2 3 dioxygenase, EC 1.13.11.15
   O2 + 3-4-Dihydroxyphenylacetate -> H+ + 2-Hydroxy-5-carboxymethylmuconate-Semialdehyde  (cytosol)

3. 4 carboxy 2 hydroxymuconate 6 semialdehyde dehydrogenase, EC 1.2.1.60
   H2O + NAD+ + 2-Hydroxy-5-carboxymethylmuconate-Semialdehyde -> 2 H+ + NADH + 5-Carboxymethyl-2-hydroxymuconate  (cytosol)
   Genes: WP_027717958.1

4. 5 carboxy 2 oxohept 3 enedioate decarboxylation
   H+ + 5-Carboxy-2-oxohept-3-enedioate -> CO2 + 2-Hydroxyhepta-2-4-dienedioate  (cytosol)
   Genes: WP_084413298.1